Vancomycin resistance - Listeria ivanovii subsp. ivanovii PAM 55
KEGG pathway liv01502
Organism: Listeria ivanovii subsp. ivanovii PAM 55 (Prokaryotes > Bacteria > Bacilli > Listeria)
Derived from the reference map by orthology, which does not show that the pathway is active here.
Class: Human Diseases > Drug resistance: antimicrobial

## Genes
- ddlA (LIV_0793): Putative D-alanine--D-alanine ligase [K01921; EC 6.3.2.4]
- dal (LIV_0828): Putative alanine racemase [K01775; EC 5.1.1.1]
- murF (LIV_0794): Putative UDP-N-acetylmuramoylalanyl-D-glutamyl-2,6-diaminopimelate-D-alanyl-D-alanyl ligase [K01929; EC 6.3.2.10]
- mraY (LIV_2016): Putative phospho-N-acetylmuramoyl-pentapeptide [K01000; EC 2.7.8.13]
- murG (LIV_2014): Peptidoglycan synthesis enzymes, putative phospho-N-acetylmuramoyl-pentapeptide-transferase [K02563; EC 2.4.1.227]
- LIV_1831: Putative similar to D-alanyl-D-alanine carboxypeptidase [K07260; EC 3.4.17.14]
